Retinol metabolism - Varroa jacobsoni
KEGG pathway vja00830
Organism: Varroa jacobsoni (Eukaryotes > Animals > other Arthropods > Chelicerates)
Derived from the reference map by orthology, which does not show that the pathway is active here.
Class: Metabolism > Metabolism of cofactors and vitamins

## Reactions
* Retinal => Retinoate. Retinal + NAD+ + H2O <=> Retinoate + NADH + H+ (R02123, EC 1.2.1.36). Catalysed by retinal dehydrogenase: 111260122, 111264459.
* Retinoate => all-trans-18-Hydroxyretinoic acid. Retinoate + [Reduced NADPH---hemoprotein reductase] + Oxygen <=> all-trans-18-Hydroxyretinoic acid + [Oxidized NADPH---hemoprotein reductase] + H2O (R08390, EC 1.14.14.1). Catalysed by cytochrome P450 family 3 subfamily A: 111260837, 111269868, 111261642, 111272084.
* Retinoate => all-trans-5,6-Epoxyretinoic acid. Retinoate + NADPH + H+ + Oxygen <=> all-trans-5,6-Epoxyretinoic acid + NADP+ + H2O (R08391, EC 1.14.14.1). Catalysed by cytochrome P450 family 3 subfamily A: 111260837, 111269868, 111261642, 111272084.
* Retinoate => all-trans-4-Hydroxyretinoic acid. Retinoate + [Reduced NADPH---hemoprotein reductase] + Oxygen <=> all-trans-4-Hydroxyretinoic acid + [Oxidized NADPH---hemoprotein reductase] + H2O (R08392, EC 1.14.14.1). Catalysed by cytochrome P450 family 3 subfamily A: 111260837, 111269868, 111261642, 111272084.
* 11-cis-Retinal <=> 11-cis-Retinol. 11-cis-Retinol + NAD+ <=> 11-cis-Retinal + NADH + H+ (R03048, EC 1.1.1.315, 1.1.1.-). Catalysed by 11-cis-retinol dehydrogenase / 3alpha-hydroxysteroid dehydrogenase: 111264885.
* 11-cis-Retinal <=> 11-cis-Retinol. 11-cis-Retinol + NADP+ <=> 11-cis-Retinal + NADPH + H+ (R08380, EC 1.1.1.-). Catalysed by retinol dehydrogenase 11: 111263589.
* 9-cis-Retinol <=> 9-cis-Retinal. 9-cis-Retinol + NAD+ <=> 9-cis-Retinal + NADH + H+ (R08382, EC 1.1.1.315). Catalysed by 11-cis-retinol dehydrogenase / 3alpha-hydroxysteroid dehydrogenase: 111264885.
* 9-cis-Retinal => 9-cis-Retinoic acid. 9-cis-Retinal + NAD+ + H2O <=> 9-cis-Retinoic acid + NADH + H+ (R08385, EC 1.2.1.36). Catalysed by retinal dehydrogenase: 111260122, 111264459.
* 9-cis-Retinol <=> 9-cis-Retinal. 9-cis-Retinol + NADP+ <=> 9-cis-Retinal + NADPH + H+ (R08383, EC 1.1.1.-). Catalysed by dehydrogenase/reductase SDR family member 4: Dhrs4 (111273044); retinol dehydrogenase 11: 111263589; retinol dehydrogenase 12: 111266470, 111267627.
* Retinol <=> Retinal. Retinol + NAD+ <=> Retinal + NADH + H+ (R02124, EC 1.1.1.1, 1.1.1.105). Catalysed by S-(hydroxymethyl)glutathione dehydrogenase / alcohol dehydrogenase: Fdh (111265951); all-trans-retinol dehydrogenase (NAD+): 111266766.
* Retinol <=> Retinal. Retinol + NADP+ <=> Retinal + NADPH + H+ (R08379, EC 1.1.1.300). Catalysed by dehydrogenase/reductase SDR family member 4: Dhrs4; retinol dehydrogenase 11: 111263589; retinol dehydrogenase 12: 111266470, 111267627.
